(R)-pantothenate biosynthesis in Acetobacter pasteurianus

Class: Cofactor biosynthesis. Proteins placed by automatic annotation (unreviewed entries).

Sub-pathway: (R)-pantoate from 3-methyl-2-oxobutanoate
Step 1 of 2: 3-methyl-2-oxobutanoate hydroxymethyltransferase (EC 2.1.2.11). Genes: panB (APE01nite_00430, A0A4Y3TPH1)
  (6R)-5,10-methylene-5,6,7,8-tetrahydrofolate + 3-methyl-2-oxobutanoate + H2O = 2-dehydropantoate + (6S)-5,6,7,8-tetrahydrofolate [RHEA:11824]

Sub-pathway: (R)-pantothenate from (R)-pantoate and beta-alanine
Step 1 of 1: pantoate--beta-alanine ligase (AMP-forming) (EC 6.3.2.1). Genes: panC (APE01nite_22390, A0A4Y3TX74)
  (R)-pantoate + beta-alanine + ATP = (R)-pantothenate + AMP + diphosphate + H(+) [RHEA:10912]
